A KEGG organism pathway
Organism: Tachysurus fulvidraco (yellow catfish) (Eukaryotes > Animals > Fishes > Siluriformes)
Genes are placed on KEGG's reference pathway by orthology. The organism may not use every step.

## Reaction sequence 1
1. L-Ornithine <=> L-Glutamate 5-semialdehyde. L-Ornithine + 2-Oxoglutarate <=> L-Glutamate 5-semialdehyde + L-Glutamate (R00667, EC 2.6.1.13). Catalysed by ornithine--oxo-acid transaminase: oat (113634032).
2. L-Glutamate 5-semialdehyde <=> (S)-1-Pyrroline-5-carboxylate. L-Glutamate 5-semialdehyde <=> (S)-1-Pyrroline-5-carboxylate + H2O (R03314). Non-enzymatic.
3. (S)-1-Pyrroline-5-carboxylate <=> L-Proline. L-Proline + NAD+ <=> (S)-1-Pyrroline-5-carboxylate + NADH + H+ (R01248, EC 1.5.1.2). Catalysed by pyrroline-5-carboxylate reductase: pycr1b (113653587), pycr3 (113662351). Alternatively: L-Proline + NADP+ <=> (S)-1-Pyrroline-5-carboxylate + NADPH + H+ (R01251, EC 1.5.1.2). Catalysed by pyrroline-5-carboxylate reductase: pycr1b, pycr3.
4. L-Proline => (S)-1-Pyrroline-5-carboxylate. L-Proline + Quinone <=> (S)-1-Pyrroline-5-carboxylate + Hydroquinone (R01253, EC 1.5.5.2). Catalysed by proline dehydrogenase: prodhb (113653393).

## Reaction sequence 2
1. L-Arginine <=> Guanidinoacetate. L-Arginine + Glycine <=> L-Ornithine + Guanidinoacetate (R00565, EC 2.1.4.1). Catalysed by glycine amidinotransferase: gatm (125146166).
2. Guanidinoacetate => Creatine. S-Adenosyl-L-methionine + Guanidinoacetate <=> S-Adenosyl-L-homocysteine + Creatine (R01883, EC 2.1.1.2). Catalysed by guanidinoacetate N-methyltransferase: gamt (113657791).
3. Creatine => Phosphocreatine. ATP + Creatine <=> ADP + Phosphocreatine (R01881, EC 2.7.3.2). Catalysed by creatine kinase: ckmt1 (113635572), ckmt2b (113637593), ckba (113639853), 113639861, 113639862, ckbb (113644318); creatine kinase M-type: ckmb (113642748), zgc:172076 (113657802), ckma (113662905).
4. Phosphocreatine => Creatinine. Phosphocreatine <=> Creatinine + Orthophosphate (R07420). Non-enzymatic.

## Reaction sequence 3
1. L-Glutamate => L-Glutamyl 5-phosphate. ATP + L-Glutamate <=> ADP + L-Glutamyl 5-phosphate (R00239, EC 2.7.2.11). Catalysed by delta-1-pyrroline-5-carboxylate synthetase: aldh18a1 (113638985).
2. L-Glutamyl 5-phosphate => L-Glutamate 5-semialdehyde. L-Glutamate 5-semialdehyde + Orthophosphate + NADP+ <=> L-Glutamyl 5-phosphate + NADPH + H+ (R03313, EC 1.2.1.41). Catalysed by delta-1-pyrroline-5-carboxylate synthetase: aldh18a1.
3. L-Glutamate 5-semialdehyde <=> (S)-1-Pyrroline-5-carboxylate. L-Glutamate 5-semialdehyde <=> (S)-1-Pyrroline-5-carboxylate + H2O (R03314). Non-enzymatic.
4. (S)-1-Pyrroline-5-carboxylate <=> L-Proline. Reaction R01251 (pycr1b, pycr3), as in step 3 of reaction sequence 1.

## Reaction sequence 4
1. L-Arginine => L-Ornithine. L-Arginine + H2O <=> L-Ornithine + Urea (R00551, EC 3.5.3.1). Catalysed by arginase: arg2 (113656138), arg1 (113656635).
2. L-Ornithine => Putrescine. L-Ornithine <=> Putrescine + CO2 (R00670, EC 4.1.1.17). Catalysed by ornithine decarboxylase: 113659677, 113659678, 113659703.

## Reaction sequence 5 (genes listed for only part of it)
1. L-Arginine => Agmatine. Reaction R00566. No gene is listed for this step.
2. Agmatine => Putrescine. Reaction R01157. No gene is listed for this step.
3. New starting compound: S-Adenosyl-L-methionine => S-Adenosylmethioninamine. S-Adenosyl-L-methionine + H+ <=> S-Adenosylmethioninamine + CO2 (R00178, EC 4.1.1.50). Catalysed by S-adenosylmethionine decarboxylase: amd1 (113660575).
4. S-Adenosylmethioninamine + Putrescine => Spermidine. S-Adenosylmethioninamine + Putrescine <=> 5'-Methylthioadenosine + Spermidine (R01920, EC 2.5.1.16). Catalysed by spermidine synthase: srm (113658367).

## Reaction sequence 6 (genes listed for only part of it)
1. Putrescine => N-Acetylputrescine. Reaction R01156. No gene is listed for this step.
2. N-Acetylputrescine => N4-Acetylaminobutanal. N-Acetylputrescine + H2O + Oxygen <=> N4-Acetylaminobutanal + Ammonia + Hydrogen peroxide (R04025, EC 1.4.3.4). Catalysed by monoamine oxidase: si:ch211-127i16.2 (113640828), maoa (113654495).
3. N4-Acetylaminobutanal => 4-Acetamidobutanoate. N4-Acetylaminobutanal + NAD+ + H2O <=> 4-Acetamidobutanoate + NADH + H+ (R05050, EC 1.2.1.3). Catalysed by aldehyde dehydrogenase (NAD+): 113642332, aldh16a1 (113654118), 113661223, aldh3a2a (113661224), aldh3a2b (113662455); aldehyde dehydrogenase family 9 member A1: aldh9a1b (113649154), aldh9a1a.1 (113655774); aldehyde dehydrogenase family 7 member A1: aldh7a1 (113660306).
4. 4-Acetamidobutanoate => 4-Aminobutanoate. Reaction R01987. No gene is listed for this step.

## Further reactions
- L-Glutamate 5-semialdehyde => L-Glutamate. L-Glutamate 5-semialdehyde + NADP+ + H2O <=> L-Glutamate + NADPH + H+ (R13148, EC 1.2.1.88). Catalysed by 1-pyrroline-5-carboxylate dehydrogenase: aldh4a1 (113656521).
- L-Arginine => N(omega)-Hydroxyarginine. L-Arginine + Oxygen + NADPH + H+ <=> N(omega)-Hydroxyarginine + NADP+ + H2O (R00558, EC 1.14.13.39). Catalysed by nitric-oxide synthase, brain: nos1 (113653396); nitric-oxide synthase, inducible: 113645314, 113645328.
- N(omega)-Hydroxyarginine => Nitric oxide. NADPH + 2 N(omega)-Hydroxyarginine + 2 Oxygen + H+ <=> NADP+ + 2 Nitric oxide + 2 L-Citrulline + 2 H2O (R00111, EC 1.14.13.39). Catalysed by nitric-oxide synthase, brain: nos1; nitric-oxide synthase, inducible: 113645314, 113645328.
- 4-Guanidinobutanoate <=> 4-Aminobutanoate. 4-Guanidinobutanoate + H2O <=> 4-Aminobutanoate + Urea (R01990, EC 3.5.3.7). Catalysed by taurocyamine/4-guanidinobutanoate/3-guanidinopropanoate hydrolase: agmat (113641892).
- 4-Aminobutanoate => 4-Guanidinobutanoate. L-Arginine + 4-Aminobutanoate <=> L-Ornithine + 4-Guanidinobutanoate (R01989, EC 2.1.4.1). Catalysed by glycine amidinotransferase: gatm.
- 4-Aminobutanoate => Homocarnosine. Homocarnosine + H2O <=> 4-Aminobutanoate + L-Histidine (R01992, EC 3.4.13.18). Catalysed by cytosolic nonspecific dipeptidase: cndp2 (113661599).
- Putrescine => 4-Aminobutyraldehyde. Putrescine + Oxygen + H2O <=> 4-Aminobutyraldehyde + Ammonia + Hydrogen peroxide (R01151, EC 1.4.3.22). Catalysed by diamine oxidase: aoc1 (113644436).
- 4-Aminobutyraldehyde => 4-Aminobutanoate. 4-Aminobutyraldehyde + NADP+ + H2O <=> 4-Aminobutanoate + NADPH + H+ (R01986, EC 1.2.1.3). Catalysed by aldehyde dehydrogenase (NAD+): 113642332, aldh16a1, 113661223, aldh3a2a, aldh3a2b; aldehyde dehydrogenase family 9 member A1: aldh9a1b, aldh9a1a.1; aldehyde dehydrogenase family 7 member A1: aldh7a1.
- 4-Aminobutyraldehyde => 4-Aminobutanoate. 4-Aminobutyraldehyde + NAD+ + H2O <=> 4-Aminobutanoate + NADH + H+ (R02549, EC 1.2.1.3). Catalysed by aldehyde dehydrogenase (NAD+): 113642332, aldh16a1, 113661223, aldh3a2a, aldh3a2b; aldehyde dehydrogenase family 9 member A1: aldh9a1b, aldh9a1a.1; aldehyde dehydrogenase family 7 member A1: aldh7a1.
- S-Adenosylmethioninamine + Spermidine => Spermine. S-Adenosylmethioninamine + Spermidine <=> 5'-Methylthioadenosine + Spermine (R02869, EC 2.5.1.22). Catalysed by spermine synthase: sms (113649691).
- Spermine => Spermidine. Spermine + Oxygen + H2O <=> Spermidine + 3-Aminopropanal + Hydrogen peroxide (R09076, EC 1.5.3.16). Catalysed by spermine oxidase: smox (113650030).
- L-Glutamate 5-semialdehyde => L-Glutamate. L-Glutamate 5-semialdehyde + NAD+ + H2O <=> L-Glutamate + NADH + H+ (R00245, EC 1.2.1.88). Catalysed by 1-pyrroline-5-carboxylate dehydrogenase: aldh4a1.
- (S)-1-Pyrroline-5-carboxylate => L-Glutamate. (S)-1-Pyrroline-5-carboxylate + NAD+ + 2 H2O <=> L-Glutamate + NADH + H+ (R00707, EC 1.2.1.88). Catalysed by 1-pyrroline-5-carboxylate dehydrogenase: aldh4a1.
- L-Proline => Hydroxyproline. L-Proline + 2-Oxoglutarate + Oxygen <=> Hydroxyproline + Succinate + CO2 (R01252, EC 1.14.11.2). Catalysed by prolyl 4-hydroxylase: p4ha3 (113636437), 113638667, p4ha1b (113641166), p4ha1a (113656634).
- Hydroxyproline => L-1-Pyrroline-3-hydroxy-5-carboxylate. Hydroxyproline + Quinone <=> L-1-Pyrroline-3-hydroxy-5-carboxylate + Hydroquinone (R03295, EC 1.5.5.3). Catalysed by hydroxyproline dehydrogenase: prodh2 (113653517).
- L-1-Pyrroline-3-hydroxy-5-carboxylate => Hydroxyproline. Hydroxyproline + NAD+ <=> L-1-Pyrroline-3-hydroxy-5-carboxylate + NADH + H+ (R03291, EC 1.5.1.2). Catalysed by pyrroline-5-carboxylate reductase: pycr1b, pycr3.
- L-1-Pyrroline-3-hydroxy-5-carboxylate => Hydroxyproline. Hydroxyproline + NADP+ <=> L-1-Pyrroline-3-hydroxy-5-carboxylate + NADPH + H+ (R03293, EC 1.5.1.2). Catalysed by pyrroline-5-carboxylate reductase: pycr1b, pycr3.
- L-4-Hydroxyglutamate semialdehyde => L-erythro-4-Hydroxyglutamate. L-erythro-4-Hydroxyglutamate + NADH + H+ <=> L-4-Hydroxyglutamate semialdehyde + NAD+ + H2O (R05051, EC 1.2.1.88). Catalysed by 1-pyrroline-5-carboxylate dehydrogenase: aldh4a1.
- L-erythro-4-Hydroxyglutamate => (4R)-4-Hydroxy-2-oxoglutarate. L-erythro-4-Hydroxyglutamate + 2-Oxoglutarate <=> (4R)-4-Hydroxy-2-oxoglutarate + L-Glutamate (R05052, EC 2.6.1.1). Catalysed by aspartate aminotransferase, cytoplasmic: got1 (113639926), got1l1 (113655899); aspartate aminotransferase, mitochondrial: got2a (113652665).
- (4R)-4-Hydroxy-2-oxoglutarate => Glyoxylate + Pyruvate. (4R)-4-Hydroxy-2-oxoglutarate <=> Pyruvate + Glyoxylate (R00471, EC 4.1.3.16). Catalysed by 4-hydroxy-2-oxoglutarate aldolase: hoga1 (113656985).
- L-1-Pyrroline-3-hydroxy-5-carboxylate => L-erythro-4-Hydroxyglutamate. L-1-Pyrroline-3-hydroxy-5-carboxylate + NAD+ + 2 H2O <=> L-erythro-4-Hydroxyglutamate + NADH + H+ (R04444, EC 1.2.1.88). Catalysed by 1-pyrroline-5-carboxylate dehydrogenase: aldh4a1.
- L-1-Pyrroline-3-hydroxy-5-carboxylate => L-erythro-4-Hydroxyglutamate. L-1-Pyrroline-3-hydroxy-5-carboxylate + NADP+ + 2 H2O <=> L-erythro-4-Hydroxyglutamate + NADPH + H+ (R04445, EC 1.2.1.88). Catalysed by 1-pyrroline-5-carboxylate dehydrogenase: aldh4a1.
- D-Proline => 1-Pyrroline-2-carboxylate. D-Proline + Oxygen <=> 1-Pyrroline-2-carboxylate + Hydrogen peroxide (R02894, EC 1.4.3.3). Catalysed by D-amino-acid oxidase: 113639688.
- Peptide => L-Proline. Peptide + H2O <=> L-Proline + Peptide (R00135, EC 3.4.11.5). Catalysed by cytosol aminopeptidase: lap3 (113660646).
- trans-3-Hydroxy-L-proline => 1-Pyrroline-2-carboxylate. trans-3-Hydroxy-L-proline <=> 1-Pyrroline-2-carboxylate + H2O (R04374, EC 4.2.1.77). Catalysed by trans-L-3-hydroxyproline dehydratase: 113644260.

The pathway described above: Arginine and proline metabolism - Tachysurus fulvidraco (yellow catfish)
KEGG pathway tfd00330
Class: Metabolism > Amino acid metabolism

## Modules complete in this genome
- Polyamine biosynthesis, arginine => ornithine => putrescine (M00134)
- Creatine pathway (M00047)
- Proline biosynthesis, glutamate => proline (M00015)
- Proline degradation, proline => glutamate (M00970)
- Proline metabolism (M00972)
